Shewanella oneidensis MR-1: enzymatic reactions outside pathways, EC 6.4

Source: SONE211586Cyc

Reactions:
- ATP + acetyl-CoA + hydrogencarbonate => ADP + phosphate + malonyl-CoA + H+ (EC 6.4.1.2; ACETYL-COA-CARBOXYLTRANSFER-RXN)
   enzyme: acetyl-CoA carboxylase, biotin carboxyl carrier protein, encoded by accB (SO_0511)
   enzyme: acetyl-CoA carboxylase multifunctional enzyme AccADCB, encoded by accADCB (SO_0840); located in inner membrane
